Organism: Boechera stricta
Source: PlantRegMap
Method: promoter scan with the factor's binding motif, no further support

Genes with the motif in their promoter (149):
Bostr.0556s0129, Bostr.0556s0194, Bostr.0556s0195, Bostr.0556s0440, Bostr.0556s0595, Bostr.0556s0664, Bostr.0556s0742, Bostr.0568s0033, Bostr.0697s0053, Bostr.10040s0095, Bostr.10040s0265, Bostr.10064s0071, Bostr.10089s0009, Bostr.10089s0030, Bostr.10199s0018, Bostr.10199s0024, Bostr.10199s0154, Bostr.10273s0121, Bostr.10273s0172, Bostr.10273s0365, Bostr.10273s0419, Bostr.10273s0471, Bostr.11568s0014, Bostr.11793s0013, Bostr.12659s0070,
Bostr.12659s0118, Bostr.12659s0235, Bostr.13129s0164, Bostr.13129s0206, Bostr.13129s0398, Bostr.13129s0435, Bostr.13158s0114, Bostr.13158s0129, Bostr.13175s0070, Bostr.13404s0083, Bostr.13670s0001, Bostr.13671s0030, Bostr.13671s0090, Bostr.13671s0251, Bostr.1460s0053, Bostr.15516s0001, Bostr.15774s0292, Bostr.1774s0021, Bostr.18351s0179, Bostr.18473s0089, Bostr.18473s0123, Bostr.18473s0216, Bostr.19046s0080, Bostr.19424s0037, Bostr.19424s0150,
Bostr.19424s0168, Bostr.19424s0316, Bostr.19424s0439, Bostr.19424s0700, Bostr.19424s0793, Bostr.19424s1042, Bostr.20129s0110, Bostr.2021s0094, Bostr.20505s0021, Bostr.2128s0158, Bostr.21734s0001, Bostr.22252s0068, Bostr.22252s0153, Bostr.23794s0047, Bostr.23794s0159, Bostr.23794s0172, Bostr.23794s0251, Bostr.23794s0389, Bostr.23794s0559, Bostr.23794s0560, Bostr.23794s0720, Bostr.24513s0062, Bostr.24513s0116, Bostr.24513s0176, Bostr.25219s0180,
Bostr.25219s0194, Bostr.25219s0195, Bostr.25375s0001, Bostr.25463s0192, Bostr.25463s0364, Bostr.25463s0397, Bostr.25542s0021, Bostr.25542s0022, Bostr.25542s0127, Bostr.25542s0188, Bostr.2570s0084, Bostr.2570s0264, Bostr.25993s0033, Bostr.25993s0049, Bostr.25993s0251, Bostr.25993s0255, Bostr.26527s0016, Bostr.26527s0083, Bostr.26527s0194, Bostr.26527s0249, Bostr.26527s0301, Bostr.26527s0424, Bostr.26527s0426, Bostr.26527s0432, Bostr.26613s0008,
Bostr.26833s0089, Bostr.26833s0212, Bostr.26833s0381, Bostr.26833s0476, Bostr.26833s0627, Bostr.26833s0749, Bostr.26833s0906, Bostr.26833s0912, Bostr.26959s0240, Bostr.26959s0329, Bostr.27205s0002, Bostr.27895s0012, Bostr.27895s0061, Bostr.27895s0100, Bostr.27895s0132, Bostr.27991s0207, Bostr.28625s0280, Bostr.2902s0018, Bostr.2902s0031, Bostr.2902s0127, Bostr.2902s0184, Bostr.29044s0113, Bostr.29223s0135, Bostr.29223s0141, Bostr.29827s0202,
Bostr.2983s0052, Bostr.30275s0293, Bostr.3288s0014, Bostr.3288s0143, Bostr.3288s0179, Bostr.4824s0011, Bostr.4825s0007, Bostr.5022s0022, Bostr.6773s0004, Bostr.7128s0328, Bostr.7128s0337, Bostr.7867s0145, Bostr.7867s0208, Bostr.7867s0287, Bostr.7867s0994, Bostr.7867s1244, Bostr.7867s1447, Bostr.7867s1610, Bostr.8705s0013, Bostr.8819s0180, Bostr.9345s0022, Bostr.9638s0035, Bostr.9638s0036, Bostr.9638s0112

Regulon: Bostr.19424s0154 targets
